Regulon: M569_05891 targets
Species: Genlisea aurea
Database: PlantRegMap
Method: promoter scan with the factor's binding motif, no further support

Genes with the motif in their promoter (256):
M569_04787, M569_12893, M569_15615, M569_12601, M569_03766, M569_04417, M569_10806, M569_17294, M569_00629, M569_00938, M569_13218, M569_12996, M569_06967, M569_17106, M569_06607, M569_05339, M569_06837, M569_04782, M569_14957, M569_15789, M569_10448, M569_11692, M569_05889, M569_09358, M569_00670,
M569_01809, M569_16581, M569_13891, M569_02467, M569_09706, M569_05336, M569_08056, M569_10171, M569_09342, M569_14716, M569_09306, M569_15611, M569_09150, M569_15512, M569_08177, M569_10333, M569_09669, M569_07523, M569_06020, M569_00028, M569_14735, M569_08586, M569_07614, M569_01331, M569_08703,
M569_06629, M569_00734, M569_09135, M569_03482, M569_09705, M569_14349, M569_14088, M569_05392, M569_00281, M569_07089, M569_09670, M569_14032, M569_12683, M569_10670, M569_11399, M569_04667, M569_13600, M569_09430, M569_17462, M569_16348, M569_07498, M569_05120, M569_07672, M569_11175, M569_05289,
M569_05369, M569_15985, M569_07768, M569_17002, M569_15778, M569_05683, M569_00827, M569_09712, M569_03622, M569_17638, M569_17295, M569_05311, M569_01181, M569_00977, M569_13005, M569_08476, M569_02329, M569_00936, M569_11581, M569_08431, M569_05860, M569_07922, M569_17279, M569_11918, M569_10140,
M569_00830, M569_01818, M569_01906, M569_00574, M569_11650, M569_14987, M569_13581, M569_06898, M569_05930, M569_03387, M569_00585, M569_04924, M569_07556, M569_00418, M569_12066, M569_16600, M569_08991, M569_13807, M569_06451, M569_00395, M569_17377, M569_12765, M569_14438, M569_13016, M569_05682,
M569_09567, M569_07094, M569_13884, M569_15064, M569_04631, M569_11406, M569_04142, M569_00313, M569_17636, M569_05455, M569_07107, M569_08794, M569_06819, M569_09804, M569_15265, M569_12738, M569_17311, M569_01395, M569_12796, M569_06859, M569_09129, M569_10456, M569_09835, M569_03641, M569_09800,
M569_12482, M569_16426, M569_14773, M569_06587, M569_14033, M569_13236, M569_09940, M569_10918, M569_12495, M569_03060, M569_03480, M569_01357, M569_06434, M569_06918, M569_13468, M569_04148, M569_05001, M569_15508, M569_12398, M569_06276, M569_07966, M569_04330, M569_00465, M569_14078, M569_13927,
M569_00572, M569_16473, M569_14250, M569_08803, M569_10913, M569_10800, M569_15017, M569_08237, M569_07697, M569_02053, M569_10025, M569_06164, M569_13582, M569_09540, M569_12102, M569_08756, M569_14729, M569_12842, M569_14717, M569_13251, M569_01952, M569_13971, M569_06339, M569_14471, M569_09360,
M569_09568, M569_02443, M569_11267, M569_10264, M569_09613, M569_06846, M569_07546, M569_00907, M569_06942, M569_10615, M569_00186, M569_05880, M569_11051, M569_07201, M569_03907, M569_17461, M569_08438, M569_17058, M569_12952, M569_05613, M569_08693, M569_09816, M569_09241, M569_07074, M569_15394,
M569_16080, M569_00398, M569_08231, M569_06105, M569_05456, M569_07479, M569_12890, M569_16653, M569_10233, M569_07883, M569_02234, M569_08804, M569_16347, M569_12936, M569_16751, M569_10795, M569_10842, M569_12469, M569_00912, M569_15143, M569_00804, M569_12318, M569_10349, M569_07682, M569_06409,
M569_06771, M569_02054, M569_04693, M569_16856, M569_17055, M569_16068
